Path2Models BMID000000141799: Cysteine and methionine metabolism
Organism: Pan troglodytes
30 reactions and 36 genes.
The model assigns no subsystems; reactions are grouped by the KEGG pathway of their KEGG reaction, so a group may be only a fragment of its pathway. Arrows are two-way because the pipeline did not curate directions.

1. L-serine hydro-lyase (adding homocysteine; L-cystathionine-forming), EC 4.2.1.22
   H2O + L-cystathionine dizwitterion <-> homocysteine zwitterion + L-serine  (intracellular)
   Genes: CBS

2. Trimethylaminoacetate:L-homosysteine S-methyltransferase, EC 2.1.1.5
   homocysteine zwitterion + betaine <-> N,N-dimethylglycine zwitterion + L-methionine zwitterion  (intracellular)
   Genes: BHMT or MTR

3. R07396, EC 2.6.1.2, 2.6.1.42, 2.6.1.5, 2.6.1.57, 2.6.1.6, 2.6.1.73
   4-methylthio-2-oxobutanoate + L-glutamate <-> 2-oxoglutarate + L-methionine zwitterion  (intracellular)
   Genes: TAT or IL4I1

4. L-cysteate:2-oxoglutarate aminotransferase, EC 2.6.1.1
   2-oxoglutarate + L-cysteate(1-) <-> 3-sulfonatopyruvate(2-) + L-glutamate  (intracellular)
   Genes: GOT1 or GOT2

5. 3-sulfino-L-alanine:2-oxoglutarate aminotransferase, EC 2.6.1.-, 2.6.1.1
   2-oxoglutarate + 3-sulfino-L-alanine <-> 3-sulfinyl-pyruvate + L-glutamate  (intracellular)
   Genes: GOT1 or GOT2

6. L-Cysteine:2-oxoglutarate aminotransferase, EC 2.6.1.1, 2.6.1.3
   2-oxoglutarate + L-cysteine zwitterion <-> 3-mercaptopyruvate + L-glutamate  (intracellular)
   Genes: GOT1 or GOT2

7. 3-Mercaptopyruvate:cyanide sulfurtransferase, EC 2.8.1.2
   pyruvate + trioxidosulfanidosulfate(1-) <-> 3-mercaptopyruvate + HSO(3)(-)  (intracellular)
   Genes: TST or MPST

8. L-cysteine:2-oxoglutarate aminotransferase, EC 2.6.1.1
   2-oxoglutarate + L-cysteine zwitterion <-> 3-mercaptopyruvate + glutamate(1-)  (intracellular)
   Genes: GOT1 or GOT2

9. 3-Mercaptolactate:NAD+ oxidoreductase, EC 1.1.1.27
   H(+) + NADH(2-) + 3-mercaptopyruvate <-> NAD(+) + 3-Mercaptolactate  (intracellular)
   Genes: LDHA or LDHC or LDHB or LDHAL6A or LDHAL6B

10. 5-Methyltetrahydrofolate:L-homocysteine S-methyltransferase, EC 2.1.1.13, 2.1.1.14
   L-methionine zwitterion + (6S)-5,6,7,8-tetrahydrofolate <-> homocysteine zwitterion + 5-methyltetrahydrofolate(2-)  (intracellular)
   Genes: MTR or BHMT

11. S-Adenosyl-L-homocysteine hydrolase, EC 3.3.1.1
   S-adenosyl-L-homocysteine + H2O <-> homocysteine zwitterion + adenosine  (intracellular)
   Genes: AHCYL1 or AHCY or AHCYL2

12. S-Adenosyl-L-methionine:L-homocysteine S-methyltransferase, EC 2.1.1.-, 2.1.1.10
   H(+) + S-adenosyl-L-homocysteine + L-methionine zwitterion <-> homocysteine zwitterion + S-adenosyl-L-methionine  (intracellular)
   Genes: MTR or BHMT

13. S-adenosyl-L-methionine carboxy-lyase [(5-deoxy-5-adenosyl)(3-aminopropyl)methylsulfonium-forming], EC 4.1.1.50
   H(+) + S-adenosyl-L-methionine <-> CO(2) + S-adenosylmethioninaminium  (intracellular)
   Genes: LOC100615714 or AMD1

14. S-adenosylmethioninamine:putrescine 3-aminopropyltransferase, EC 2.5.1.16
   H(+) + spermidine(3+) + 5'-S-methyl-5'-thioadenosine <-> putrescine + S-adenosylmethioninaminium  (intracellular)
   Genes: SRM

15. S-adenosylmethioninamine:spermidine 3-aminopropyltransferase, EC 2.5.1.16, 2.5.1.22
   H(+) + 5'-S-methyl-5'-thioadenosine + spermine(4+) <-> spermidine(3+) + S-adenosylmethioninaminium  (intracellular)
   Genes: LOC739762 or LOC739762 or SRM

16. ATP:L-methionine S-adenosyltransferase, EC 2.5.1.6
   H2O + ATP + L-methionine zwitterion <-> diphosphate(3-) + S-adenosyl-L-methionine + phosphate  (intracellular)
   Genes: MAT1A or MAT2A or MAT2B

17. S-Adenosyl-L-methionine:DNA (cytosine-5-)-methyltransferase, EC 2.1.1.37
   H(+) + a DNA 5-methylcytosine + S-adenosyl-L-homocysteine <-> DNA-Cytosines + S-adenosyl-L-methionine  (intracellular)
   Genes: DNMT1 or DNMT3B or DNMT3L or DNMT3A

18. 5-Methyltetrahydropteroyltri-L-glutamate:L-homocysteine S-methyltransferase, EC 2.1.1.14
   homocysteine zwitterion + 5-methyltetrahydropteroyltri-L-glutamate(4-) <-> tetrahydropteroyltri-L-glutamate(4-) + L-methionine zwitterion  (intracellular)
   Genes: MTR or BHMT

19. L-Methionine:oxygen oxidoreductase (deaminating), EC 1.4.3.2
   H2O + dioxygen + L-methionine zwitterion <-> NH4(+) + hydrogen peroxide + 4-methylthio-2-oxobutanoate  (intracellular)
   Genes: IL4I1 or TAT

20. 1,2-dihydroxy-5-(methylthio)pent-1-en-3-one:oxygen oxidoreductase (formate-forming), EC 1.13.11.54
   H(+) + 4-methylthio-2-oxobutanoate + formate <-> dioxygen + 1,2-dihydroxy-3-keto-5-methylthiopentene  (intracellular)
   Genes: ADI1

21. 1,2-dihydroxy-5-(methylthio)pent-1-en-3-one:oxygen oxidoreductase (formate- and CO-forming), EC 1.13.11.53
   H(+) + dioxygen + 1,2-dihydroxy-3-keto-5-methylthiopentene <-> H(+) + 3-(methylthio)propionate + carbon monoxide(1+) + formate  (intracellular)
   Genes: ADI1

22. 2-hydroxy-5-(methylthio)-3-oxopent-1-enyl phosphate phosphohydrolase, EC 3.1.3.77, 3.1.3.87
   H2O + 5-(methylsulfanyl)-2,3-dioxopentyl phosphate(2-) <-> H(+) + 1,2-dihydroxy-3-keto-5-methylthiopentene + phosphate  (intracellular)
   Genes: ENOPH1

23. L-Cysteine:oxygen oxidoreductase, EC 1.13.11.20
   H(+) + 3-sulfino-L-alanine <-> dioxygen + L-cysteine zwitterion  (intracellular)
   Genes: CDO1

24. L-cystathionine cysteine-lyase (deaminating; 2-oxobutanoate-forming), EC 4.4.1.1
   H2O + L-cystathionine dizwitterion <-> NH4(+) + 2-oxobutanoate + L-cysteine zwitterion  (intracellular)
   Genes: CTH

25. L-Cysteine hydrogen-sulfide-lyase (deaminating; pyruvate-forming), EC 4.1.99.1, 4.4.1.1, 4.4.1.8
   H2O + L-cysteine zwitterion <-> H(+) + NH4(+) + pyruvate + hydrogen sulfide  (intracellular)
   Genes: CTH

26. L-Cystine L-Cysteine-lyase (deaminating), EC 4.4.1.1, 4.4.1.8
   H2O + L-cystine zwitterion <-> NH4(+) + pyruvate + 3-disulfanyl-L-alanine zwitterion  (intracellular)
   Genes: CTH

27. L-Serine hydro-lyase, EC 4.3.1.17
   2-aminoacrylic acid + H2O <-> L-serine  (intracellular)
   Genes: SDS

28. S-methyl-5-thio-D-ribulose-1-phosphate hydro-lyase, EC 4.2.1.109
   H2O + 5-(methylsulfanyl)-2,3-dioxopentyl phosphate(2-) <-> S-methyl-5-thio-D-ribulose 1-phosphate(2-)  (intracellular)
   Genes: APIP

29. 5-Methylthio-5-deoxy-D-ribose-1-phosphate ketol-isomerase, EC 5.3.1.23
   S-methyl-5-thio-alpha-D-ribose 1-phosphate(2-) <-> S-methyl-5-thio-D-ribulose 1-phosphate(2-)  (intracellular)
   Genes: MRI1

30. S-methyl-5'-thioadenosine:phosphate S-methyl-5-thio-alpha-D-ribosyl-transferase, EC 2.4.2.28
   adenine + S-methyl-5-thio-alpha-D-ribose 1-phosphate(2-) <-> 5'-S-methyl-5'-thioadenosine + phosphate  (intracellular)
   Genes: MTAP